Pathway: N-Glycan biosynthesis - Brugia malayi (filaria)
KEGG pathway bmy00510
Organism: Brugia malayi (filaria) (Eukaryotes > Animals > other Ecdysozoa > Nematodes)
Derived from the reference map by orthology, which does not show that the pathway is active here.
Class: Metabolism > Glycan biosynthesis and metabolism

N-glycans or asparagine-linked glycans are major constituents of glycoproteins in eukaryotes. N-glycans are covalently attached to asparagine with the consensus sequence of Asn-X-Ser/Thr by an N-glycosidic bond, GlcNAc b1- Asn. Biosynthesis of N-glycans begins on the cytoplasmic face of the ER membrane with the transferase reaction of UDP-GlcNAc and the lipid-like precursor P-Dol (dolichol phosphate) to generate GlcNAc a1- PP-Dol. After sequential addition of monosaccharides by ALG glycosyltransferases, the N-glycan precursor is attached by the OST (oligosaccharyltransferase) complex to the polypeptide chain that is being synthesized and translocated through the ER membrane. The protein-bound N-glycan precursor is subsequently trimmed, extended, and modified in the ER and Golgi by a complex series of reactions catalyzed by membrane-bound glycosidases and glycosyltransferases. N-glycans thus synthesized are classified into three types: high-mannose type, complex type, and hybrid type. Defects in N-glycan biosynthesis lead to a variety of human diseases known as congenital disorders of glycosylation.

## N-glycan precursor trimming (module M00073, complete in this genome)
1. (Glc)3 (GlcNAc)2 (Man)9 (Asn)1 => (Glc)2 (GlcNAc)2 (Man)9 (Asn)1. H2O + G00009 <=> beta-D-Glucose + G00171 (R05979, EC 3.2.1.106). Catalysed by mannosyl-oligosaccharide glucosidase: Bma-mogs-1 (BM_BM3361).
2. (Glc)2 (GlcNAc)2 (Man)9 (Asn)1 => (Glc)1 (GlcNAc)2 (Man)9 (Asn)1. H2O + G00171 <=> D-Glucose + G00010 (R05980, EC 3.2.1.207). Catalysed by mannosyl-oligosaccharide alpha-1,3-glucosidase: Bma-aagr-4 (BM_BM4256).
3. (Glc)1 (GlcNAc)2 (Man)9 (Asn)1 => (GlcNAc)2 (Man)9 (Asn)1. H2O + G00010 <=> D-Glucose + G00011 (R05981, EC 3.2.1.207). Catalysed by mannosyl-oligosaccharide alpha-1,3-glucosidase: Bma-aagr-4.
4. (GlcNAc)2 (Man)9 (Asn)1 => (GlcNAc)2 (Man)8 (Asn)1. H2O + G00011 <=> D-Mannose + G10694 (R06722, EC 3.2.1.209). Catalysed by endoplasmic reticulum Man9GlcNAc2 1,2-alpha-mannosidase: Bma-mans-3 (BM_BM5524).
5. (GlcNAc)2 (Man)8 (Asn)1 => (GlcNAc)2 (Man)5 (Asn)1. G10694 + 3 H2O <=> G00012 + 3 D-Mannose (R12479, EC 3.2.1.113). Catalysed by mannosyl-oligosaccharide alpha-1,2-mannosidase: Bma-mans-1 (BM_BM3042).

## N-glycan precursor biosynthesis (module M00055, partly present)
1. Dolichyl phosphate => N-Acetyl-D-glucosaminyldiphosphodolichol. UDP-N-acetyl-alpha-D-glucosamine + Dolichyl phosphate <=> UMP + N-Acetyl-D-glucosaminyldiphosphodolichol (R05969, EC 2.7.8.15). Catalysed by UDP-N-acetylglucosamine--dolichyl-phosphate N-acetylglucosaminephosphotransferase: Bma-algn-7 (BM_BM6942).
2. N-Acetyl-D-glucosaminyldiphosphodolichol => N,N'-Chitobiosyldiphosphodolichol. Reaction R05970. No gene is listed for this step.
3. N,N'-Chitobiosyldiphosphodolichol => (GlcNAc)2 (Man)1 (PP-Dol)1. GDP-D-mannose + N,N'-Chitobiosyldiphosphodolichol <=> GDP + G00003 (R05972, EC 2.4.1.142). Catalysed by beta-1,4-mannosyltransferase: Bma-algn-1 (BM_BM6016).
4. (GlcNAc)2 (Man)1 (PP-Dol)1 => (GlcNAc)2 (Man)2 (PP-Dol)1. GDP-D-mannose + G00003 <=> GDP + G00004 (R05973, EC 2.4.1.132). Catalysed by alpha-1,3/alpha-1,6-mannosyltransferase: Bma-algn-2 (BM_BM3222).
5. (GlcNAc)2 (Man)2 (PP-Dol)1 => (GlcNAc)2 (Man)3 (PP-Dol)1. GDP-D-mannose + G00004 <=> GDP + G00005 (R06238, EC 2.4.1.257). Catalysed by alpha-1,3/alpha-1,6-mannosyltransferase: Bma-algn-2.
6. (GlcNAc)2 (Man)3 (PP-Dol)1 => (GlcNAc)2 (Man)4 (PP-Dol)1. G00005 + GDP-D-mannose <=> G10526 + GDP (R06127, EC 2.4.1.131). Catalysed by alpha-1,2-mannosyltransferase: Bma-algn-11 (BM_BM1776).
7. (GlcNAc)2 (Man)4 (PP-Dol)1 => (GlcNAc)2 (Man)5 (PP-Dol)1. G10526 + GDP-D-mannose <=> G00006 + GDP (R06128, EC 2.4.1.131). Catalysed by alpha-1,2-mannosyltransferase: Bma-algn-11.
8. (GlcNAc)2 (Man)5 (PP-Dol)1 => (GlcNAc)2 (Man)6 (PP-Dol)1. Reaction R06258. No gene is listed for this step.
9. (GlcNAc)2 (Man)6 (PP-Dol)1 => (GlcNAc)2 (Man)7 (PP-Dol)1. Dolichyl phosphate D-mannose + G10595 <=> Dolichyl phosphate + G10596 (R06259, EC 2.4.1.259). Catalysed by alpha-1,2-mannosyltransferase: Bm2182 (BM_BM2182).
10. (GlcNAc)2 (Man)7 (PP-Dol)1 => (GlcNAc)2 (Man)8 (PP-Dol)1. Dolichyl phosphate D-mannose + G10596 <=> Dolichyl phosphate + G10597 (R06260, EC 2.4.1.260). Catalysed by alpha-1,6-mannosyltransferase: Bm7406 (BM_BM7406).
11. (GlcNAc)2 (Man)8 (PP-Dol)1 => (GlcNAc)2 (Man)9 (PP-Dol)1. Dolichyl phosphate D-mannose + G10597 <=> Dolichyl phosphate + G00007 (R06261, EC 2.4.1.261). Catalysed by alpha-1,2-mannosyltransferase: Bm2182.
12. From the substrate of step 1: Dolichyl phosphate => Dolichyl beta-D-glucosyl phosphate. Reaction R01005. No gene is listed for this step.
13. Dolichyl beta-D-glucosyl phosphate + (GlcNAc)2 (Man)9 (PP-Dol)1 => (Glc)1 (GlcNAc)2 (Man)9 (PP-Dol)1. Dolichyl D-glucosyl phosphate + G00007 <=> Dolichyl phosphate + G10598 (R06262, EC 2.4.1.267). Catalysed by alpha-1,3-glucosyltransferase: Bm13957 (BM_BM13957).
14. (Glc)1 (GlcNAc)2 (Man)9 (PP-Dol)1 => (Glc)2 (GlcNAc)2 (Man)9 (PP-Dol)1. Dolichyl D-glucosyl phosphate + G10598 <=> Dolichyl phosphate + G10599 (R06263, EC 2.4.1.265). Catalysed by alpha-1,3-glucosyltransferase: Bm2083 (BM_BM2083).
15. (Glc)2 (GlcNAc)2 (Man)9 (PP-Dol)1 => (Glc)3 (GlcNAc)2 (Man)9 (PP-Dol)1. Dolichyl D-glucosyl phosphate + G10599 <=> Dolichyl phosphate + G00008 (R06264, EC 2.4.1.256). Catalysed by alpha-1,2-glucosyltransferase: Bm5986 (BM_BM5986).

## Further reactions
- (GlcNAc)3 (Man)5 (Asn)1 => (GlcNAc)3 (Man)3 (Asn)1. G00013 + 2 H2O <=> G00014 + 2 alpha-D-Mannose (R05984, EC 3.2.1.114). Catalysed by alpha-mannosidase II: Bma-aman-2 (BM_BM4567).
- (GlcNAc)3 (Man)3 (Asn)1 => (GlcNAc)4 (Man)3 (Asn)1. UDP-N-acetyl-D-glucosamine + G00014 <=> UDP + G00015 (R05985, EC 2.4.1.143). Catalysed by alpha-1,6-mannosyl-glycoprotein beta-1,2-N-acetylglucosaminyltransferase: Bma-gly-20 (BM_BM1934).
- (GlcNAc)4 (Man)3 (Asn)1 => (GlcNAc)5 (Man)3 (Asn)1. UDP-N-acetyl-D-glucosamine + G00015 <=> UDP + G00020 (R05987, EC 2.4.1.145). Catalysed by alpha-1,3-mannosylglycoprotein beta-1,4-N-acetylglucosaminyltransferase A/B: Bm13328 (BM_BM13328).
- (GlcNAc)4 (Man)3 (Asn)1 => Core fucose. GDP-L-fucose + G00015 <=> GDP + Core fucose (R05988, EC 2.4.1.68). Catalysed by glycoprotein 6-alpha-L-fucosyltransferase: Bma-fut-8 (BM_BM2138).
- (Glc)3 (GlcNAc)2 (Man)9 (PP-Dol)1 + Protein asparagine => Dolichyl diphosphate + (Glc)3 (GlcNAc)2 (Man)9 (Asn)1. Protein asparagine + G00008 <=> Dolichyl diphosphate + G00009 (R05976, EC 2.4.99.18). Catalysed by dolichyl-diphosphooligosaccharide---protein glycosyltransferase: Bma-stt-3 (BM_BM13940), Bm9516 (BM_BM9516); dolichyl-diphosphooligosaccharide---protein glycosyltransferase subunit 1 (ribophorin I): Bma-ribo-1 (BM_BM5925); dolichyl-diphosphooligosaccharide---protein glycosyltransferase subunit 2 (ribophorin II): Bma-ostd-1 (BM_BM5031); dolichyl-diphosphooligosaccharide---protein glycosyltransferase subunit DAD1/OST2: Bma-dad-1 (BM_BM13899); dolichyl-diphosphooligosaccharide---protein glycosyltransferase subunit DDOST/WBP1: Bma-ostb-1 (BM_BM13977); dolichyl-diphosphooligosaccharide---protein glycosyltransferase subunit MAGT1/TUSC3: Bm7534 (BM_BM7534); oligosaccharyltransferase complex subunit OSTC: Bm8018 (BM_BM8018); transmembrane protein 258: Bm6900 (BM_BM6900).
- Dolichol => Dolichyl phosphate. CTP + Dolichol <=> CDP + Dolichyl phosphate (R01018, EC 2.7.1.108). Catalysed by dolichol kinase: Bm6885 (BM_BM6885).
- GDP-mannose + Dolichyl phosphate => Dolichyl phosphate D-mannose. GDP-mannose + Dolichyl phosphate <=> GDP + Dolichyl phosphate D-mannose (R01009, EC 2.4.1.83). Catalysed by dolichol-phosphate mannosyltransferase: Bma-dpm-1 (BM_BM6987).
- (GlcNAc)2 (Man)5 (Asn)1 => (GlcNAc)3 (Man)5 (Asn)1. UDP-N-acetyl-D-glucosamine + G00012 <=> UDP + G00013 (R05983, EC 2.4.1.101). Catalysed by alpha-1,3-mannosyl-glycoprotein beta-1,2-N-acetylglucosaminyltransferase: Bma-gly-12 (BM_BM4203), Bm5050 (BM_BM5050).

## Interactions and regulation (reference wiring, genes placed by orthology)
- Bma-mans-3 is linked to Bma-mans-1 (relation type not given).
- Bma-mans-1 is linked to Bm5050/Bma-gly-12 (relation type not given).

## Compounds on the reference map, across all species
GDP-mannose; Dolichyl phosphate; Dolichol; Dolichyl diphosphate; Dolichyl beta-D-glucosyl phosphate; Protein asparagine; Dolichyl phosphate D-mannose; Polyprenol; N-Acetyl-D-glucosaminyldiphosphodolichol; N,N'-Chitobiosyldiphosphodolichol; (GlcNAc)2 (Man)1 (PP-Dol)1; (GlcNAc)2 (Man)2 (PP-Dol)1; (GlcNAc)2 (Man)3 (PP-Dol)1; (GlcNAc)2 (Man)5 (PP-Dol)1; (GlcNAc)2 (Man)9 (PP-Dol)1; (Glc)3 (GlcNAc)2 (Man)9 (PP-Dol)1; (Glc)3 (GlcNAc)2 (Man)9 (Asn)1; (Glc)1 (GlcNAc)2 (Man)9 (Asn)1; (GlcNAc)2 (Man)9 (Asn)1; (GlcNAc)2 (Man)5 (Asn)1; (GlcNAc)3 (Man)5 (Asn)1; (GlcNAc)3 (Man)3 (Asn)1; (GlcNAc)4 (Man)3 (Asn)1; Core fucose; (Gal)2 (GlcNAc)4 (LFuc)1 (Man)3 (Asn)1; DS 3; (GlcNAc)5 (Man)3 (Asn)1; (GlcNAc)5 (Man)3 (Asn)1; (GlcNAc)6 (Man)3 (Asn)1; (GlcNAc)7 (Man)3 (Asn)1; (Glc)2 (GlcNAc)2 (Man)9 (Asn)1; (GlcNAc)2 (Man)4 (PP-Dol)1; (GlcNAc)2 (Man)6 (PP-Dol)1; (GlcNAc)2 (Man)7 (PP-Dol)1; (GlcNAc)2 (Man)8 (PP-Dol)1; (Glc)1 (GlcNAc)2 (Man)9 (PP-Dol)1; (Glc)2 (GlcNAc)2 (Man)9 (PP-Dol)1; (GlcNAc)2 (Man)8 (Asn)1

## Modules complete in this genome
- N-glycosylation by oligosaccharyltransferase (M00072)
- N-glycan precursor trimming (M00073)

## Related pathways
- Fructose and mannose metabolism; Other glycan degradation; Various types of N-glycan biosynthesis; Mannose type O-glycan biosynthesis; Amino sugar and nucleotide sugar metabolism; Glycosylphosphatidylinositol (GPI)-anchor biosynthesis; Terpenoid backbone biosynthesis
